FAD biosynthesis in Alteribacillus bidgolensis

Class: Cofactor biosynthesis. Proteins placed by automatic annotation (unreviewed entries).

Sub-pathway: FAD from FMN
Step 1 of 1: FAD synthase (EC 2.7.7.2). Genes: SAMN05216352_105153 (A0A1G8IDV1), SAMN05216352_10838 (A0A1G8KW24), SAMN05216352_12229 (A0A1G8QVB8), SAMN05216352_1354 (A0A1G8RY42), SAMN05216352_1355 (A0A1G8RY85)
  FMN + ATP + H(+) = FAD + diphosphate [RHEA:17237]
Step 1 of 1: FAD synthase (EC 2.7.7.2); riboflavin kinase (EC 2.7.1.26). Genes: SAMN05216352_103407 (A0A1G8GHR5), SAMN05216352_104240 (A0A1G8HFQ2), SAMN05216352_1223 (A0A1G8QUT1)
  FMN + ATP + H(+) = FAD + diphosphate [RHEA:17237]
  riboflavin + ATP = FMN + ADP + H(+) [RHEA:14357]
